Organism: Oceanicella actignis. Proteins placed by automatic annotation (unreviewed entries).

Sub-pathway: L-leucine from 3-methyl-2-oxobutanoate
Step 1 of 4: 2-isopropylmalate synthase (EC 2.3.3.13). Genes: leuA (SAMN05216200_101167, A0A1M7RUR6)
  3-methyl-2-oxobutanoate + acetyl-CoA + H2O = (2S)-2-isopropylmalate + CoA + H(+) [RHEA:21524]
Step 2 of 4: 3-isopropylmalate dehydratase (EC 4.2.1.33). Genes: leuC (SAMN05216200_101504, A0A1M7S3A0), leuD (SAMN05216200_103373, A0A1M7SXK3)
  (2R,3S)-3-isopropylmalate = (2S)-2-isopropylmalate [RHEA:32287]
Step 3 of 4: 3-isopropylmalate dehydrogenase (EC 1.1.1.85). Genes: leuB (SAMN05216200_103370, A0A1M7SXB2)
  (2R,3S)-3-isopropylmalate + NAD(+) = 4-methyl-2-oxopentanoate + CO2 + NADH [RHEA:32271]
Step 4 of 4: branched-chain-amino-acid transaminase (EC 2.6.1.42). Genes: ilvE (SAMN05216200_10494, A0A1M7T3L6)
  L-isoleucine + 2-oxoglutarate = (S)-3-methyl-2-oxopentanoate + L-glutamate [RHEA:24801]
  L-leucine + 2-oxoglutarate = 4-methyl-2-oxopentanoate + L-glutamate [RHEA:18321]
  L-valine + 2-oxoglutarate = 3-methyl-2-oxobutanoate + L-glutamate [RHEA:24813]

Pathway: L-leucine biosynthesis (amino-acid biosynthesis) in Oceanicella actignis.
